One subsystem of EMBL GEMs Pseudonocardia thermophila DSM 43832, a genome-scale metabolic model of Pseudonocardia thermophila DSM 43832: 3 reactions and 5 genes.
The model file names no subsystems; reactions are grouped by the subsystem or pathway that their identifiers have in BiGG, VMH, KEGG or MetaCyc, so a group may be only a fragment of its pathway.

- L-Homoserine + NAD+ ⇌ L-Aspartate 4-semialdehyde + H+ + NADH in the cytosol. HSDx (EC 1.1.1.3), encoded by WP_073455761.1.
- L-Allo-threonine → Acetaldehyde + Glycine in the cytosol. L-allo-Threonine Aldolase (EC 4.1.2.5), encoded by WP_073455769.1 or WP_073458839.1 or WP_084754661.1.
- L-Threonine → Acetaldehyde + Glycine in the cytosol. Threonine aldolase (EC 4.1.2.5), encoded by WP_073455769.1 or WP_073458839.1 or WP_073459988.1 or WP_084754661.1.

Genes: WP_073455761.1, WP_073455769.1, WP_073458839.1, WP_084754661.1, WP_073459988.1

Subsystem: Glycine, serine, alanine, and threonine metabolism